A KEGG organism pathway
Organism: Chroococcidiopsis thermalis (Prokaryotes > Bacteria > Cyanobacteriota > Chroococcidiopsis)
The steps and any description are KEGG's general ones. This genome's genes are matched to them by orthology.

Reaction sequence 1:
(1) D-Glucose 1-phosphate => dTDP-glucose. dTTP + D-Glucose 1-phosphate <=> Diphosphate + dTDP-glucose (R02328, EC 2.7.7.24). Catalysed by glucose-1-phosphate thymidylyltransferase: Chro_0225, Chro_4642.
(2) dTDP-glucose => dTDP-4-oxo-6-deoxy-D-glucose. dTDP-glucose <=> dTDP-4-oxo-6-deoxy-D-glucose + H2O (R06513, EC 4.2.1.46). Catalysed by dTDP-glucose 4,6-dehydratase: Chro_2470, Chro_5239.
(3) dTDP-4-oxo-6-deoxy-D-glucose <=> dTDP-4-dehydro-beta-L-rhamnose (R06514, EC 5.1.3.13). Catalysed by dTDP-4-dehydrorhamnose 3,5-epimerase: Chro_0224, Chro_4643, Chro_0700.
(4) dTDP-4-dehydro-beta-L-rhamnose => dTDP-L-rhamnose. dTDP-L-rhamnose + NADP+ <=> dTDP-4-dehydro-beta-L-rhamnose + NADPH + H+ (R02777, EC 1.1.1.133). Catalysed by dTDP-4-dehydrorhamnose reductase: Chro_3417, Chro_4644.

Reaction sequence 2:
(1) D-Fructose 6-phosphate => D-Mannose 6-phosphate. D-Mannose 6-phosphate <=> D-Fructose 6-phosphate (R00772, EC 5.3.1.8). Catalysed by mannose-6-phosphate isomerase: Chro_4792, Chro_5171.
(2) D-Mannose 6-phosphate <=> D-Mannose 1-phosphate (R01818, EC 5.4.2.8). Catalysed by mannose-1-phosphate guanylyltransferase / phosphomannomutase: Chro_3371.
(3) D-Mannose 1-phosphate <=> GDP-mannose. GTP + D-Mannose 1-phosphate <=> Diphosphate + GDP-mannose (R00885, EC 2.7.7.13). Catalysed by mannose-1-phosphate guanylyltransferase: Chro_4457.
(4) GDP-mannose => GDP-4-dehydro-6-deoxy-D-mannose. GDP-mannose <=> GDP-4-dehydro-6-deoxy-D-mannose + H2O (R00888, EC 4.2.1.47). Catalysed by GDPmannose 4,6-dehydratase: Chro_2461, Chro_2289, Chro_4635, Chro_3083.
(5) GDP-4-dehydro-6-deoxy-D-mannose => GDP-4-amino-4,6-dideoxy-alpha-D-mannose. GDP-4-amino-4,6-dideoxy-alpha-D-mannose + 2-Oxoglutarate <=> GDP-4-dehydro-6-deoxy-D-mannose + L-Glutamate (R10460, EC 2.6.1.102). Catalysed by perosamine synthetase: Chro_4829, Chro_4816, Chro_0800.

Further reactions:
UDP-glucose => UDP-glucuronate. UDP-glucose + H2O + 2 NAD+ <=> UDP-glucuronate + 2 NADH + 2 H+ (R00286, EC 1.1.1.22). Catalysed by UDPglucose 6-dehydrogenase: Chro_3979.
D-Glucose 1-phosphate <=> CDP-glucose. CTP + D-Glucose 1-phosphate <=> Diphosphate + CDP-glucose (R00956, EC 2.7.7.33). Catalysed by glucose-1-phosphate cytidylyltransferase: Chro_0733, Chro_0220, Chro_2347.
CDP-3,6-dideoxy-D-glucose <=> CDP-3,6-dideoxy-D-mannose (R04266, EC 5.1.3.10). Catalysed by CDP-paratose 2-epimerase: Chro_1106, Chro_1109, Chro_2364, Chro_4810.
GDP-4-dehydro-6-deoxy-D-mannose => GDP-L-fucose. GDP-L-fucose + NADP+ <=> GDP-4-dehydro-6-deoxy-D-mannose + NADPH + H+ (R05692, EC 1.1.1.271). Catalysed by GDP-L-fucose synthase: Chro_3082.
UDP-N-acetyl-alpha-D-glucosamine <=> UDP-N-acetyl-D-mannosamine (R00420, EC 5.1.3.14). Catalysed by UDP-N-acetylglucosamine 2-epimerase (non-hydrolysing): Chro_3186.
N-Acetyl-alpha-D-glucosamine 1-phosphate => UDP-N-acetyl-alpha-D-glucosamine. UTP + N-Acetyl-alpha-D-glucosamine 1-phosphate <=> Diphosphate + UDP-N-acetyl-alpha-D-glucosamine (R00416, EC 2.7.7.23). Catalysed by bifunctional UDP-N-acetylglucosamine pyrophosphorylase / glucosamine-1-phosphate N-acetyltransferase: Chro_1082.

Other genes on the map:
Chro_4221: UDP-galactose 4-epimerase [K01784; EC 5.1.3.2]
Chro_1203: NAD-dependent epimerase/dehydratase [K01784; EC 5.1.3.2]
Chro_0801: NAD-dependent epimerase/dehydratase [K01784; EC 5.1.3.2]
Chro_4636: NAD-dependent epimerase/dehydratase [K01784; EC 5.1.3.2]
Chro_4817: NAD-dependent epimerase/dehydratase [K01784; EC 5.1.3.2]
Chro_0227: NAD-dependent epimerase/dehydratase [K01784; EC 5.1.3.2]
Chro_1275: UDP-galactopyranose mutase [K01854; EC 5.4.99.9]
Chro_3132: UDP-galactopyranose mutase [K01854; EC 5.4.99.9]
Chro_0096: NAD-dependent epimerase/dehydratase [K08679; EC 5.1.3.6]

This pathway is O-Antigen nucleotide sugar biosynthesis - Chroococcidiopsis thermalis.
KEGG pathway cthe00541
Class: Metabolism > Glycan biosynthesis and metabolism

Modules complete in this genome:
CMP-KDO biosynthesis, ribulose-5P => CMP-KDO (M00063)
dTDP-L-Rha biosynthesis, Glc-1P => dTDP-L-Rha (M00793)
GDP-L-Fuc biosynthesis, GDP-Man => GDP-L-Fuc (M01016)
GDP-D-Rha4N biosynthesis, Fru-6P => GDP-D-Rha4N (M01006)
